# Glyoxylate and dicarboxylate metabolism - Bradysia coprophila
KEGG pathway bcoo00630
Organism: Bradysia coprophila (Eukaryotes > Animals > Insects > Diptera)
Derived from the reference map by orthology, which does not show that the pathway is active here.
Class: Metabolism > Carbohydrate metabolism

## Photorespiration (module M00532, partly present)
(1) D-Ribulose 1,5-bisphosphate => 2-Phosphoglycolate + 3-Phospho-D-glycerate. Reaction R03140. No gene is listed for this step.
(2) 2-Phosphoglycolate => Glycolate. 2-Phosphoglycolate + H2O <=> Glycolate + Orthophosphate (R01334, EC 3.1.3.18). Catalysed by phosphoglycolate phosphatase: 119070872.
(3) Glycolate + Oxygen <=> Glyoxylate + Hydrogen peroxide (R00475, EC 1.1.3.15). Catalysed by (S)-2-hydroxy-acid oxidase: 119066587, 119072390, 119072391, 119071070.
(4) Hydrogen peroxide => Oxygen. 2 Hydrogen peroxide <=> Oxygen + 2 H2O (R00009, EC 1.11.1.6). Catalysed by catalase: 119066015, 119073208, 119073210, 119073319, 119082051, 119073850, 119073851, 119083670, 119083672, 119075074, 119084214, 119078664, 119080294.
(5) From the product of step 3: Glyoxylate + L-Glutamate => 2-Oxoglutarate + Glycine. Glycine + 2-Oxoglutarate <=> Glyoxylate + L-Glutamate (R00372, EC 2.6.1.44). Catalysed by alanine-glyoxylate transaminase / serine-glyoxylate transaminase / serine-pyruvate transaminase: Agxt (119076431), 119069165.
  Alternative to step 5: Glyoxylate => Glycine. L-Alanine + Glyoxylate <=> Pyruvate + Glycine (R00369, EC 2.6.1.44). Catalysed by alanine-glyoxylate transaminase / serine-glyoxylate transaminase / serine-pyruvate transaminase: Agxt, 119069165.
(6) Glycine => L-Serine. Reaction R00945. No gene is listed for this step.
(7) L-Serine + Glyoxylate <=> Hydroxypyruvate + Glycine (R00588, EC 2.6.1.45). Catalysed by alanine-glyoxylate transaminase / serine-glyoxylate transaminase / serine-pyruvate transaminase: Agxt, 119069165.
(8) Hydroxypyruvate => D-Glycerate. D-Glycerate + NAD+ <=> Hydroxypyruvate + NADH + H+ (R01388, EC 1.1.1.81). Catalysed by glyoxylate/hydroxypyruvate reductase: 119078753. Alternatively: D-Glycerate + NADP+ <=> Hydroxypyruvate + NADPH + H+ (R01392, EC 1.1.1.79, 1.1.1.81). Catalysed by glyoxylate/hydroxypyruvate reductase: 119078753.
(9) D-Glycerate => 3-Phospho-D-glycerate. Reaction R01514. No gene is listed for this step.
(10) From the product of step 7: Glycine => Ammonia. Glycine + Tetrahydrofolate + NAD+ <=> 5,10-Methylenetetrahydrofolate + Ammonia + CO2 + NADH + H+ (R01221, EC 1.4.1.27). Catalysed by glycine cleavage system P protein (glycine dehydrogenase): 119067024; dihydrolipoyl dehydrogenase: 119083169; glycine cleavage system T protein (aminomethyltransferase): 119073788; glycine cleavage system H protein: ppl (119080799).

## Glyoxylate cycle (module M00012, partly present)
(1) Acetyl-CoA + Oxaloacetate <=> Citrate. Citrate + CoA <=> Acetyl-CoA + H2O + Oxaloacetate (R00351, EC 2.3.3.1). Catalysed by citrate synthase: kdn (119074621).
(2) Citrate <=> cis-Aconitate. Citrate <=> cis-Aconitate + H2O (R01325, EC 4.2.1.3). Catalysed by aconitate hydratase: mAcon1 (119066341), 119067974.
(3) cis-Aconitate <=> Isocitrate. Isocitrate <=> cis-Aconitate + H2O (R01900, EC 4.2.1.3). Catalysed by aconitate hydratase: mAcon1, 119067974.
(4) Isocitrate => Glyoxylate. Reaction R00479. No gene is listed for this step.
(5) Acetyl-CoA + Glyoxylate <=> (S)-Malate. (S)-Malate + CoA <=> Acetyl-CoA + H2O + Glyoxylate (R00472, EC 2.3.3.9). Catalysed by malate synthase: 119083097.
(6) (S)-Malate <=> Oxaloacetate. (S)-Malate + NAD+ <=> Oxaloacetate + NADH + H+ (R00342, EC 1.1.1.37). Catalysed by malate dehydrogenase: Mdh1 (119075292); malate dehydrogenase: Mdh2 (119074650), 119086010.

## Further reactions
  Acetyl-CoA => Acetoacetyl-CoA. 2 Acetyl-CoA <=> CoA + Acetoacetyl-CoA (R00238, EC 2.3.1.9). Catalysed by acetyl-CoA C-acetyltransferase: Acat2 (119083075), Acat1 (119070663).
  Oxalate => Oxalyl-CoA. ATP + Oxalate + CoA <=> AMP + Diphosphate + Oxalyl-CoA (R01558, EC 6.2.1.8). Catalysed by oxalate---CoA ligase: 119077294.
  Glycolate <=> Glyoxylate. Glycolate + NADP+ <=> Glyoxylate + NADPH + H+ (R00465, EC 1.1.1.79). Catalysed by glyoxylate/hydroxypyruvate reductase: 119078753.
  L-Glutamate => L-Glutamine. ATP + L-Glutamate + Ammonia <=> ADP + Orthophosphate + L-Glutamine (R00253, EC 6.3.1.2). Catalysed by glutamine synthetase: Gs1 (119066267), 119081681, Gs2 (119068775).
  Hydroxypyruvate <=> 2-Hydroxy-3-oxopropanoate (R01394, EC 5.3.1.22). Catalysed by hydroxypyruvate isomerase: Gip (119070571).
  D-Glycerate => 2-Phospho-D-glycerate. D-Glycerate + ATP <=> 2-Phospho-D-glycerate + ADP (R08572, EC 2.7.1.165). Catalysed by glycerate 2-kinase: 119071868.
  Acetate => Acetyl-CoA. ATP + Acetate + CoA <=> AMP + Diphosphate + Acetyl-CoA (R00235, EC 6.2.1.1). Catalysed by acetyl-CoA synthetase: AcCoAS (119080690).
  4-Hydroxy-2-oxoglutarate <=> Pyruvate + Glyoxylate (R00470, EC 4.1.3.16). Catalysed by 4-hydroxy-2-oxoglutarate aldolase: 119068060.
  N-Formylderivatives => Formate. Formamide + H2O <=> Formate + Ammonia (R00524, EC 3.5.1.49). Catalysed by formamidase: 119078078.
  N-Formylderivatives => Formate. L-Formylkynurenine + H2O <=> Formate + L-Kynurenine (R01959, EC 3.5.1.9). Catalysed by arylformamidase: 119075636, 119085274.

## Compounds on the reference map, across all species
Oxygen; CO2; Ammonia; Pyruvate; Acetyl-CoA; L-Glutamate; 2-Oxoglutarate; Hydrogen peroxide; Acetate; Oxaloacetate; Glycine; Succinate; Glyoxylate; Formate; L-Glutamine; L-Serine; Succinyl-CoA; Propanoyl-CoA; Glycerone phosphate; Butanoyl-CoA; (S)-Malate; Citrate; Glycolate; Hydroxypyruvate; 3-Phospho-D-glycerate; Oxalate; D-Glycerate; Glycolaldehyde; Isocitrate; Oxalyl-CoA; Acetoacetyl-CoA; cis-Aconitate; meso-Tartaric acid; 2-Phospho-D-glycerate; (S)-Methylmalonyl-CoA; Formyl-CoA; Crotonoyl-CoA; Pentanoyl-CoA; (R,R)-Tartaric acid; Dihydroxyfumarate; 2-Phosphoglycolate; 4-Hydroxy-2-oxoglutarate; 2-Hydroxy-3-oxopropanoate; D-Ribulose 1,5-bisphosphate; (R)-Methylmalonyl-CoA; Ethylene glycol; Mesaconate; 3-Ethylmalate; 3-Oxalomalate; 3-Propylmalate; Formyl phosphate; 2-Hydroxy-3-oxoadipate; 2-Hydroxy-3-oxosuccinate; trans-2,3-Epoxysuccinate; (R)-3-Hydroxybutanoyl-CoA; L-threo-3-Methylaspartate; L-Malyl-CoA; L-erythro-3-Methylmalyl-CoA; 2-Methylfumaryl-CoA; N-Formylderivatives; (2S)-Ethylmalonyl-CoA; (2S)-Methylsuccinyl-CoA; (2R)-Ethylmalonyl-CoA; D-Ribulose 1-phosphate

## Modules complete in this genome
  Glycine cleavage system (M00621)

## Related pathways
  Glycolysis / Gluconeogenesis; Citrate cycle (TCA cycle); Pentose phosphate pathway; Ascorbate and aldarate metabolism; Fatty acid degradation; Purine metabolism; Alanine, aspartate and glutamate metabolism; Glycine, serine and threonine metabolism; Pyruvate metabolism; Vitamin B6 metabolism; Nitrogen metabolism
